Central carbon metabolism in cancer - Trichechus manatus latirostris (Florida manatee)
KEGG pathway tmu05230
Organism: Trichechus manatus latirostris (Florida manatee) (Eukaryotes > Animals > Mammals > other Eutheria)
Projected from a reference pathway through KEGG orthologs, so not all of it need apply to this organism.
Class: Human Diseases > Cancer: overview

## Interactions and regulation (reference wiring, genes placed by orthology)
TP53 indirectly activates SCO2.
SIRT6 inhibits MYC and HIF1A.
KIT group (KIT, MET, RET, EGFR, ERBB2, NTRK1, NTRK3, PDGFRA, PDGFRB, FGFR1, FGFR2, FGFR3, FLT3) indirectly activates HRAS/KRAS/NRAS.
HRAS/KRAS/NRAS activates RAF1.
RAF1 activates MAP2K1/MAP2K2 by phosphorylation.
MAP2K1/MAP2K2 activates MAPK3/MAPK1 by phosphorylation.
MAPK3/MAPK1 activates MYC by phosphorylation.
MYC induces expression of GLS2, SLC1A5, SLC2A2, SLC2A1, HK2 group (HK2, HK3, HK1, HKDC1), PGAM2/PGAM1, PKM and LDHC group (LDHC, LDHAL6A, LDHB, LDHA).
TP53 has lost its interaction with SCO2.
TP53 has lost its interaction with G6PD and SLC2A1/SLC2A2.
SIRT6 has lost its interaction with MYC and HIF1A.
HIF1A induces expression of SLC2A1, HK2 group, PGAM2/PGAM1, LDHC group, PKM, PFKM/PFKL/PFKP and PDK1.
EGFR indirectly activates PIK3CA group (PIK3CA, PIK3CB, PIK3CD, PIK3R2, PIK3R1, PIK3R3).
PIK3CA group indirectly activates AKT3/AKT2/AKT1.
AKT3/AKT2/AKT1 indirectly activates MTOR.
MTOR indirectly activates HIF1A and SLC7A5.
ERBB2 indirectly activates PIK3CA group.
MET indirectly activates PIK3CA group.
TP53 has lost its interaction with TIGAR and PTEN.
PDK1 inhibits PDHA2/PDHA1/PDHB.

## Genes
LDHC (101340675): L-lactate dehydrogenase C chain isoform X1 [K00016; EC 1.1.1.27]
LDHAL6A (101340938): L-lactate dehydrogenase A-like 6A [K00016; EC 1.1.1.27]
LDHB (101358031): L-lactate dehydrogenase B chain [K00016; EC 1.1.1.27]
LDHA (101361915): L-lactate dehydrogenase A chain isoform X2 [K00016; EC 1.1.1.27]
G6PD (101347321): glucose-6-phosphate 1-dehydrogenase [K00036; EC 1.1.1.49, 1.1.1.363]
PDHA2 (101343462): pyruvate dehydrogenase E1 component subunit alpha, testis-specific form, mitochondrial isoform X1 [K00161; EC 1.2.4.1]
PDHA1 (101351614): pyruvate dehydrogenase E1 component subunit alpha, somatic form, mitochondrial [K00161; EC 1.2.4.1]
PDHB (101341695): pyruvate dehydrogenase E1 component subunit beta, mitochondrial isoform X1 [K00162; EC 1.2.4.1]
HK2 (101342288): hexokinase-2 isoform X1 [K00844; EC 2.7.1.1]
HK3 (101357104): hexokinase-3 [K00844; EC 2.7.1.1]
HK1 (101358528): hexokinase-1 isoform X2 [K00844; EC 2.7.1.1]
HKDC1 (101358789): putative hexokinase HKDC1 isoform X1 [K00844; EC 2.7.1.1]
PFKM (101342778): ATP-dependent 6-phosphofructokinase, muscle type [K00850; EC 2.7.1.11]
PFKL (101345312): ATP-dependent 6-phosphofructokinase, liver type [K00850; EC 2.7.1.11]
PFKP (101352081): ATP-dependent 6-phosphofructokinase, platelet type [K00850; EC 2.7.1.11]
PKM (101351053): pyruvate kinase PKM isoform X1 [K00873; EC 2.7.1.40]
PIK3CA (101346849): phosphatidylinositol 4,5-bisphosphate 3-kinase catalytic subunit alpha isoform isoform X1 [K00922; EC 2.7.1.153]
PIK3CB (101358678): phosphatidylinositol 4,5-bisphosphate 3-kinase catalytic subunit beta isoform isoform X1 [K00922; EC 2.7.1.153]
PIK3CD (101359658): phosphatidylinositol 4,5-bisphosphate 3-kinase catalytic subunit delta isoform isoform X2 [K00922; EC 2.7.1.153]
PTEN (101355243): phosphatidylinositol-3,4,5-trisphosphate 3-phosphatase and dual-specificity protein phosphatase PTEN [K01110; EC 3.1.3.16, 3.1.3.48, 3.1.3.67]
GLS2 (101347685): glutaminase liver isoform, mitochondrial isoform X1 [K01425; EC 3.5.1.2]
PGAM2 (101345827): phosphoglycerate mutase 2 [K01834; EC 5.4.2.11]
PGAM1 (101353017): phosphoglycerate mutase 1 [K01834; EC 5.4.2.11]
PIK3R2 (101343804): phosphatidylinositol 3-kinase regulatory subunit beta [K02649]
PIK3R1 (101347746): phosphatidylinositol 3-kinase regulatory subunit alpha isoform X1 [K02649]
PIK3R3 (101351035): phosphatidylinositol 3-kinase regulatory subunit gamma [K02649]
HRAS (101342804): GTPase HRas isoform X2 [K02833]
NTRK1 (101351378): neurotrophic tyrosine kinase receptor type 1 [K03176; EC 2.7.10.1]
EGFR (101356822): epidermal growth factor receptor [K04361; EC 2.7.10.1]
FGFR1 (101342270): fibroblast growth factor receptor 1 [K04362; EC 2.7.10.1]
PDGFRA (101348884): platelet-derived growth factor receptor alpha [K04363; EC 2.7.10.1]
RAF1 (101357840): RAF proto-oncogene serine/threonine-protein kinase [K04366; EC 2.7.11.1]
MAP2K1 (101343332): mitogen-activated protein kinase kinase 1 [K04368; EC 2.7.12.2]
MAP2K2 (101341078): mitogen-activated protein kinase kinase 2 [K04369; EC 2.7.12.2]
MAPK3 (101340589): mitogen-activated protein kinase 1/3 [K04371; EC 2.7.11.24]
MAPK1 (101358526): mitogen-activated protein kinase 1/3 [K04371; EC 2.7.11.24]
MYC (101349786): myc proto-oncogene protein [K04377]
TP53 (101351852): cellular tumor antigen p53 [K04451]
AKT3 (101350197): RAC serine/threonine-protein kinase [K04456; EC 2.7.11.1]
AKT2 (101356099): RAC serine/threonine-protein kinase [K04456; EC 2.7.11.1]
AKT1 (101360493): RAC serine/threonine-protein kinase [K04456; EC 2.7.11.1]
ERBB2 (101354844): receptor tyrosine-protein kinase erbB-2 [K05083; EC 2.7.10.1]
PDGFRB (101360003): platelet-derived growth factor receptor beta [K05089; EC 2.7.10.1]
KIT (101357486): mast/stem cell growth factor receptor Kit [K05091; EC 2.7.10.1]
FLT3 (101352048): receptor-type tyrosine-protein kinase FLT3 isoform X2 [K05092; EC 2.7.10.1]
FGFR2 (101357035): fibroblast growth factor receptor 2 isoform X6 [K05093; EC 2.7.10.1]
FGFR3 (101341002): fibroblast growth factor receptor 3 [K05094; EC 2.7.10.1]
MET (101345595): proto-oncogene tyrosine-protein kinase Met [K05099; EC 2.7.10.1]
NTRK3 (101346626): neurotrophic tyrosine kinase, receptor type 3 [K05101; EC 2.7.10.1]
RET (101357522): proto-oncogene tyrosine-protein kinase receptor Ret [K05126; EC 2.7.10.1]
SLC1A5 (101362045): neutral amino acid transporter B(0) [K05616]
MTOR (101343808): serine/threonine-protein kinase mTOR [K07203; EC 2.7.11.1]
SLC2A1 (101346113): solute carrier family 2, facilitated glucose transporter member 1 [K07299]
SLC2A2 (101356489): solute carrier family 2, facilitated glucose transporter member 2 [K07593]
KRAS (101347525): GTPase KRas isoform X3 [K07827]
NRAS (101344230): GTPase NRas isoform X1 [K07828]
SLC16A3 (101361593): monocarboxylate transporter 4 [K08180]
HIF1A (101347136): hypoxia-inducible factor 1-alpha isoform X1 [K08268]
SIRT3 (101348992): NAD-dependent protein deacetylase sirtuin-3, mitochondrial [K11413; EC 2.3.1.286]
SIRT6 (101340638): NAD-dependent protein deacetylase sirtuin-6 isoform X1 [K11416; EC 2.3.1.286]
PDK1 (101341826): pyruvate dehydrogenase (acetyl-transferring) kinase isozyme 1, mitochondrial [K12077; EC 2.7.11.2]
GCK (101346854): glucokinase [K12407; EC 2.7.1.2]
SLC7A5 (101354002): large neutral amino acids transporter small subunit 1 [K13780]
TIGAR (101352807): fructose-2,6-bisphosphatase [K14634; EC 3.1.3.46]
SCO2 (101348874): protein SCO2 [K23755]
